AGORA2 Blautia luti ERR1203942: Heme synthesis
Organism: Blautia luti ERR1203942
5 reactions and 5 genes.

reaction | equation | compartment | EC | gene rule | PMID
Coproporphyrinogen Oxidase (O2 Required) | Coproporphyrinogen III + 2 H+ + O2 → 2 CO2 + 2 H2O + Protoporphyrinogen IX | cytosol | 1.3.3.3 | ERR1203942.contigs.RAST.CDS.2492 | -
glutamate-1-semialdehyde aminotransferase | L-Glutamate 1-semialdehyde ⇌ 5-Amino-4-oxopentanoate | cytosol | 5.4.3.8 | ERR1203942.contigs.RAST.CDS.544 | -
Porphobilinogen Synthase | 2 5-Amino-4-oxopentanoate → 2 H2O + H+ + Porphobilinogen | cytosol | 4.2.1.24 | ERR1203942.contigs.RAST.CDS.543 | -
Hydroxymethylbilane Synthase | H2O + 4 Porphobilinogen → Hydroxymethylbilane + 4 Ammonium | cytosol | 2.5.1.61, 4.3.1.8 | ERR1203942.contigs.RAST.CDS.541 | -
Uroporphyrinogen-Iii Synthase | Hydroxymethylbilane → H2O + Uroporphyrinogen III | cytosol | 4.2.1.75 | ERR1203942.contigs.RAST.CDS.542 | -

Genes: ERR1203942.contigs.RAST.CDS.2492, ERR1203942.contigs.RAST.CDS.544, ERR1203942.contigs.RAST.CDS.541, ERR1203942.contigs.RAST.CDS.543, ERR1203942.contigs.RAST.CDS.542